Selenocysteinyl-tRNA(Sec) biosynthesis in Novispirillum itersonii

Class: Aminoacyl-tRNA biosynthesis. Proteins placed by automatic annotation (unreviewed entries).

Sub-pathway: L-seryl-tRNA(Sec) from L-serine and tRNA(Sec)
Step 1 of 1: serine--tRNA ligase (EC 6.1.1.11). Genes: serS (FHS48_001443, A0A7X0DLH7)
  tRNA(Ser) + L-serine + ATP = L-seryl-tRNA(Ser) + AMP + diphosphate + H(+) [RHEA:12292]
  tRNA(Sec) + L-serine + ATP = L-seryl-tRNA(Sec) + AMP + diphosphate + H(+) [RHEA:42580]
